N(7)-methylguanine-tRNA biosynthesis in Caballeronia arationis

Class: tRNA modification. Proteins placed by automatic annotation (unreviewed entries).

Member: tRNA (guanine(46)-N(7))-methyltransferase (EC 2.1.1.33). Genes: trmB (SAMN05446927_5626, A0A7Z7IAV7)
  guanosine(46) in tRNA + S-adenosyl-L-methionine = N(7)-methylguanosine(46) in tRNA + S-adenosyl-L-homocysteine [RHEA:42708]
